# Vesicle trafficking > exocytic trafficking > exocytosis regulation > regulatory protein (SCAMP)

Organism: Avicennia marina
Source: MapMan bin assignment (PLAZA 5.0)

Genes assigned to this bin (7):
MSTRG.11898 MSTRG.14694 MSTRG.25704 MSTRG.14190 MSTRG.13193 MSTRG.15894 MSTRG.7326

Identifier: 22.5.2.2
Parent bin: Vesicle trafficking > exocytic trafficking > exocytosis regulation
